Glycosphingolipid biosynthesis - ganglio series in Amphimedon queenslandica
Subsystem of Path2Models BMID000000142200, a genome-scale metabolic model of Amphimedon queenslandica. It holds 4 reactions and 2 genes.
The model assigns no subsystems; reactions are grouped by the KEGG pathway of their KEGG reaction, so a group may be only a fragment of its pathway. Arrows are two-way because the pipeline did not curate directions.

1. D-Galactosyl-N-acetyl-D-galactosaminyl-(N-acetylneuraminyl)-D- galactosyl-D-glucosylceramide galactohydrolase (MNXR59685_i), EC 3.2.1.23
   beta-D-galactosyl-(1->3)-beta-D-N-acetyl-galactosaminyl-(1->4)-[alpha-N-acetylneuraminyl-(2->3)]-beta-D-galactosyl-(1->4)-beta-D-glucosyl-(1<->1')-ceramide + H2O <=> D-galactopyranose + beta-D-GalNAc-(1->4)-[alpha-Neu5Ac-(2->3)]-beta-D-Gal-(1->4)-beta-D-Glc-(1<->1')-Cer  (intracellular)
   Genes: LOC100634556

2. N-Acetyl-D-galactosaminyl-(N-acetylneuraminyl)-D-galactosyl-D- glucosylceramide N-acetylhexosaminohydrolase (MNXR59672_i), EC 3.2.1.52
   H2O + beta-D-GalNAc-(1->4)-[alpha-Neu5Ac-(2->3)]-beta-D-Gal-(1->4)-beta-D-Glc-(1<->1')-Cer <=> N-acetyl-D-galactosamine + alpha-N-acetylneuraminyl-(2->3)-alpha-D-galactosyl-(1->4)-beta-D-glucosyl-(1<->1)-ceramide  (intracellular)
   Genes: LOC100640844 or LOC100640844

3. (N-Acetylneuraminyl)-galactosylglucosylceramide N-acetylgalactosaminyltransferase (MNXR56880_i), EC 2.4.1.165, 2.4.1.92
   H(+) + UDP + beta-D-GalNAc-(1->4)-[alpha-Neu5Ac-(2->3)]-beta-D-Gal-(1->4)-beta-D-Glc-(1<->1')-Cer <=> UDP-N-acetyl-alpha-D-galactosamine + alpha-N-acetylneuraminyl-(2->3)-alpha-D-galactosyl-(1->4)-beta-D-glucosyl-(1<->1)-ceramide  (intracellular)
   Genes: LOC100640844 or LOC100640844

4. UDPgalactose:N-acetyl-D-galactosaminyl-(N-acetylneuraminyl)-D-galactosyl-D-glucosyl-N-acylsphingosine beta-1,3-D-galactosyltransferase (MNXR59683_i), EC 2.4.1.62
   H(+) + beta-D-galactosyl-(1->3)-beta-D-N-acetyl-galactosaminyl-(1->4)-[alpha-N-acetylneuraminyl-(2->3)]-beta-D-galactosyl-(1->4)-beta-D-glucosyl-(1<->1')-ceramide + UDP <=> UDP-alpha-D-galactose + beta-D-GalNAc-(1->4)-[alpha-Neu5Ac-(2->3)]-beta-D-Gal-(1->4)-beta-D-Glc-(1<->1')-Cer  (intracellular)
   Genes: LOC100634556